Organism: Tarenaya hassleriana
Source: MapMan bin assignment (PLAZA 5.0)

Genes assigned to this bin (3):
- THA.LOC104805354
- THA.LOC104819308
- THA.LOC104824570

MapMan bin: Cellular respiration > tricarboxylic acid cycle > succinate dehydrogenase complex > components > iron-sulphur component SDH2
Identifier: 2.3.6.1.2
Parent bin: Cellular respiration > tricarboxylic acid cycle > succinate dehydrogenase complex > components
